# Peroxisome - Shewanella oncorhynchi
KEGG pathway sog04146
Organism: Shewanella oncorhynchi (Prokaryotes > Bacteria > other Gammaproteobacteria > Shewanella)
Derived from the reference map by orthology, which does not show that the pathway is active here.
Class: Cellular Processes > Transport and catabolism

Peroxisomes are essential organelles that play a key role in redox signalling and lipid homeostasis. They contribute to many crucial metabolic processes such as fatty acid oxidation, biosynthesis of ether lipids and free radical detoxification. The biogenesis of peroxisomes starts with the early peroxins PEX3, PEX16 and PEX19 and proceeds via several steps. The import of membrane proteins into peroxisomes needs PEX19 for recognition, targeting and insertion via docking at PEX3. Matrix proteins in the cytosol are recognized by peroxisomal targeting signals (PTS) and transported to the docking complex at the peroxisomal membrane. Peroxisomes' deficiencies lead to severe and often fatal inherited peroxisomal disorders (PD). PDs are usually classified in two groups. The first group is disorders of peroxisome biogenesis which include Zellweger syndrome, and the second group is single peroxisomal enzyme deficiencies.

## Genes
  RA178_00410: long-chain fatty acid--CoA ligase [K01897; EC 6.2.1.3]
  RA178_01945: AMP-binding protein [K01897; EC 6.2.1.3]
  fadD (RA178_12910): long-chain-fatty-acid--CoA ligase FadD [K01897; EC 6.2.1.3]
  RA178_17195: AMP-binding protein [K01897; EC 6.2.1.3]
  RA178_20190: alanine--glyoxylate aminotransferase family protein [K00830; EC 2.6.1.44, 2.6.1.45, 2.6.1.51]
  RA178_10150: NADP-dependent isocitrate dehydrogenase [K00031; EC 1.1.1.42]
  RA178_07765: hydroxymethylglutaryl-CoA lyase [K01640; EC 4.1.3.4]
  RA178_01375: catalase [K03781; EC 1.11.1.6]
  RA178_14500: catalase family peroxidase [K03781; EC 1.11.1.6]
  katB (RA178_17490): catalase KatB [K03781; EC 1.11.1.6]
  sodB (RA178_13500): superoxide dismutase [Fe] [K04564; EC 1.15.1.1]
